A pathway in Equus caballus.

Interactions (the order is not curated; it follows the arrows of the diagram):
1. [Mevalonate pathway] [cytosol] -> CoQ10 [mitochondria] (dashed line)
2. CoQ10 [mitochondria] -> [OXPHOS] [mitochondria] (dashed line)
3. CoQ10 [mitochondria] -> [Pyrimidine metabolism and related disorders] [mitochondria] (dashed line)
4. ETFDH [nucleus] drives transcription or translation of ETFDH [mitochondria] (requires FAD [cytosol])
5. CETF:AMP:ETFA:ETFB:FAD complex -> MADD [cytosol] (dashed line)
6. COQ8A [mitochondria] -> CABC1/ADCK3 deficiency [mitochondria] (dashed line; PMID 18319072)
7. all-E-10PrP2 [mitochondria] + PHB [mitochondria] => DHB [mitochondria] + PPi [mitochondria] (catalysed by COQ2 [mitochondria]; linked disease: CoQ2 deficiency; Rhea 44565)
8. DHB [mitochondria] => DHDB [mitochondria] (catalysed by FAD:ZNF410 complex; linked disease: CoQ6 deficiency; Rhea 20362)
9. DHDB [mitochondria] => MHDB [mitochondria]
10. MHDB [mitochondria] => DMPhOH [mitochondria]
11. DMPhOH [mitochondria] => MDMQ10H2 [mitochondria]
12. MDMQ10H2 [mitochondria] => DMQ10H2 [mitochondria] (catalysed by COQ7:Fe²⁺:COQ9 complex; linked disease: CoQ9 deficiency)
13. DMQ10H2 [mitochondria] => DeMQ10H2 [mitochondria]
14. DeMQ10H2 [mitochondria] => Q10H2 [mitochondria]
15. Q10H2 [mitochondria] <-> CoQ10 [mitochondria] (Rhea 61980)
16. a ubiquinone [cytosol] + FADH2 [cytosol] <=> a ubiquinol [cytosol] + FAD [cytosol] (catalysed by ETFDH [mitochondria]; linked disease: MADD; Rhea 24052)
17. Farnesyl-PP [cytosol] + 7 IPP [cytosol] => Trans-nona prenyl-PP [cytosol] + 7 PP [cytosol] (catalysed by PDSS1 [cytosol], PDSS2 [cytosol]; linked disease: PDSS1 deficiency, PDSS2 deficiency; Rhea 55365)
18. Farnesyl-PP [cytosol] + 6 IPP [cytosol] => trans-deca prenyl-PP [cytosol] + 6 PP [cytosol] (catalysed by PDSS1 [cytosol], PDSS2 [cytosol]; linked disease: PDSS2 deficiency, PDSS1 deficiency; Rhea 27803)
19. APTX [cytosol] -> Ataxia oculomotor apraxia 1 (AOA1) [cytosol] (dashed line; PMID 15699391, 17242337)
20. SLC52A1 (SLC52A2) [cytosol] -> Riboflavin deficiency [cytosol] (dashed line)
21. SLC52A2 -> BVVLS2 (dashed line)
22. SLC52A3 -> BVVLS1 (dashed line)
23. SLC52A3 -> Fazio-Londe syndrome (dashed line)
24. RIB is linked to RIB [cytosol] (catalysed by SLC52A1 (SLC52A2):SLC52A2:SLC52A3 complex; inhibited by FAD [cytosol], FMN [cytosol]; linked disease: BVVLS1, BVVLS2, Fazio-Londe syndrome, Riboflavin deficiency; Rhea 35017; PMID 20463145, 20206331, 21110228, 18632736, 24264046)
25. RIB [cytosol] => FMN [cytosol] (catalysed by Riboflavin kinase [cytosol]; Rhea 14358; PMID 23116402)
26. RIB [cytosol] -> [One-carbon metabolism] [cytosol] (dashed line)
27. FMN [cytosol] => FAD [cytosol] (catalysed by FLAD1 [cytosol]; Rhea 17238; PMID 23116402)

Genes and proteins (15): PDSS1, Riboflavin kinase, COQ8A, APTX, FLAD1, ETFDH, SLC52A2, SLC52A3, ETFA, ETFB, COQ2, ZNF410, COQ7, COQ9, PDSS2

Metabolites: a ubiquinone, FADH2, 6 PP, FMN, trans-deca prenyl-PP, CoQ10, 6 IPP, Farnesyl-PP, AMP, RIB, FAD, a ubiquinol, PHB, DHB, all-E-10PrP2, PPi, DHDB, Q10H2, DMQ10H2, DeMQ10H2, MHDB, DMPhOH, MDMQ10H2, Fe²⁺, Trans-nona prenyl-PP, 7 PP, 7 IPP

This is the pathway: Riboflavin and CoQ disorders
Organism: Equus caballus. WikiPathways WP5037.
This pathway was inferred from Homo sapiens pathway WP5037.gpml (WP5037_r140357) with a 83.0% conversion rate.
Classified as: riboflavin deficiency; primary coenzyme Q10 deficiency 4; Brown-Vialetto-Van Laere syndrome; riboflavin metabolic pathway; ubiquinone biosynthetic pathway; primary coenzyme Q10 deficiency 1; Brown-Vialetto-Van Laere syndrome 1; Fazio-Londe disease; Brown-Vialetto-Van Laere syndrome 2; primary coenzyme Q10 deficiency 3; primary coenzyme Q10 deficiency 6; primary coenzyme Q10 deficiency 2; coenzyme Q10 deficiency disease; primary coenzyme Q10 deficiency 5

Riboflavin (aka Vitamin B2) is used as molecular precursor for the formation of FAD and FMN, which are both essential cofactors in beta-oxidation, branched-chain-amino-acid catabolism and the mitochondrial electron transport of the TCA cycle.

Coenzyme Q10 (aka ubiquinone or CoQ10) functions as a electron carrier, antioxidant and influences pyrimidine metabolism directly.

This pathway was inspired by Chapter 16 (ed. 4) from the book of Blau (ISBN 3642403360 (978-3642403361)).

Linked pathways: One-carbon metabolism; Mevalonate pathway; Pyrimidine metabolism and related disorders; OXPHOS
Diagram labels: Mitochondria; Cytosol; Legend; Disease; Metabolite; Protein; Pathway
Notes on components:
- Riboflavin kinase: EC: 2.7.1.26 (according to Rhea)
- COQ8A: aka COQ8A, ADCK3.
- COQ8A: atypical kinase, substrate specificity unknown [https://www.uniprot.org/uniprot/Q8NI60]
- FMN: aka flavin mononucleotide
- trans-deca prenyl-PP: aka all-trans-decaprenyl diphosphate
- CETF: aka electron transfer flavoprotein complex
- FLAD1: aka FLAD1, EC 2.7.7.2 [https://en.wikipedia.org/wiki/FMN_adenylyltransferase]
- 6 IPP: aka isopentenyl diphosphate
- Farnesyl-PP: aka Farnesyl PyroPhosphate
- AMP: cofactor [https://en.wikipedia.org/wiki/Electron-transferring_flavoprotein]
- RIB: aka riboflavin
- FAD: aka flavin adenine dinucleotide
- FAD: cofactor [https://en.wikipedia.org/wiki/Electron-transferring_flavoprotein]
- Q10H2: aka ubiquinol-10
- Trans-nona prenyl-PP: aka all-trans-nonaprenyl diphosphate
- 7 IPP: aka isopentenyl diphosphate
Literature for components:
- COQ8A: PMID 25498144, 18319072
- APTX: PMID 15699391, 17242337
- FLAD1: PMID 23116402
- RIB: PMID 23116402
- FAD: PMID 23116402
- COQ2: PMID 16400613
References:
- Bosch AM et al. (2011) Brown-Vialetto-Van Laere and Fazio Londe syndrome is associated with a riboflavin transporter defect mimicking mild MADD: a new inborn error of metabolism with potential treatment. J Inherit Metab Dis. PMID 21110228
- Mollet J et al. (2008) CABC1 gene mutations cause ubiquinone deficiency with cerebellar ataxia and seizures. Am J Hum Genet. PMID 18319072
- Quinzii C et al. (2006) A mutation in para-hydroxybenzoate-polyprenyl transferase (COQ2) causes primary coenzyme Q10 deficiency. Am J Hum Genet. PMID 16400613
- Quinzii CM et al. (2005) Coenzyme Q deficiency and cerebellar ataxia associated with an aprataxin mutation. Neurology. PMID 15699391
- Tekle M, Turunen M, Dallner G, Chojnacki T, Swiezewska E. Investigation of coenzyme Q biosynthesis in human fibroblast and HepG2 cells. . PMID 17916383
- Green P et al. (2010) Brown-Vialetto-Van Laere syndrome, a ponto-bulbar palsy with deafness, is caused by mutations in c20orf54. Am J Hum Genet. PMID 20206331
- Bosch AM, Abeling NG, Ijlst L, Knoester H, van der Pol WL, Stroomer AE, Wanders RJ, Visser G, Wijburg FA, Duran M, Waterham HR. Brown-Vialetto-Van Laere and Fazio Londe syndrome is associated with a riboflavin transporter defect mimicking mild MADD: a new inborn error of metabolism with potential treatment. . PMID 21110228
- Nenad Blau et al. (2014) Physician's Guide to the Diagnosis, Treatment, and Follow-Up of Inherited Metabolic Diseases Springer. ISBN 9783642403361
- Stefely JA et al. (2015) Mitochondrial ADCK3 employs an atypical protein kinase-like fold to enable coenzyme Q biosynthesis. Mol Cell. PMID 25498144
- Barile M et al. (2013) Biosynthesis of flavin cofactors in man: implications in health and disease. Curr Pharm Des. PMID 23116402
- Forsgren M, Attersand A, Lake S, Grünler J, Swiezewska E, Dallner G, Climent I. Isolation and functional expression of human COQ2, a gene encoding a polyprenyl transferase involved in the synthesis of CoQ. . PMID 15153069
- Le Ber I et al. (2007) Muscle coenzyme Q10 deficiencies in ataxia with oculomotor apraxia 1. Neurology. PMID 17242337
- Yao Y, Yonezawa A, Yoshimatsu H, Masuda S, Katsura T, Inui K. Identification and comparative functional characterization of a new human riboflavin transporter hRFT3 expressed in the brain. . PMID 20463145
- Yonezawa A, Masuda S, Katsura T, Inui K. Identification and functional characterization of a novel human and rat riboflavin transporter, RFT1. . PMID 18632736
- Yoshimatsu H, Yonezawa A, Yao Y, Sugano K, Nakagawa S, Omura T, Matsubara K. Functional involvement of RFVT3/SLC52A3 in intestinal riboflavin absorption. . PMID 24264046
- Green P, Wiseman M, Crow YJ, Houlden H, Riphagen S, Lin JP, Raymond FL, Childs AM, Sheridan E, Edwards S, Josifova DJ. Brown-Vialetto-Van Laere syndrome, a ponto-bulbar palsy with deafness, is caused by mutations in c20orf54. . PMID 20206331